RNA polymerase in Salegentibacter mishustinae F1

Genome GCF_020310005.1 (Bacteroidota); 5 of 16 orthologous groups present.

- RpoA, DNA-directed RNA polymerase, alpha subunit/40 kD subunit (COG0202): LDL76_RS02440 (WP_057482218.1, 330 aa)
- RpoB, DNA-directed RNA polymerase, beta subunit/140 kD subunit (COG0085): LDL76_RS01500 (WP_057482049.1, 1270 aa)
- RpoC, DNA-directed RNA polymerase, beta' subunit/160 kD subunit (COG0086): LDL76_RS01495 (WP_057482048.1, 1433 aa)
- RpoE, DNA-directed RNA polymerase specialized sigma subunit, sigma24 family (COG1595): LDL76_RS02330 (WP_057482199.1, 186 aa), LDL76_RS02710 (WP_225573182.1, 183 aa), LDL76_RS02865 (WP_225573211.1, 198 aa), LDL76_RS04275 (WP_225573428.1, 194 aa), LDL76_RS05425 (WP_225573606.1, 260 aa), LDL76_RS05640 (WP_225573640.1, 180 aa), LDL76_RS09515 (WP_225571543.1, 191 aa), LDL76_RS10220 (WP_225571664.1, 181 aa), LDL76_RS10460 (WP_225571700.1, 190 aa), LDL76_RS11545 (WP_057480722.1, 164 aa), LDL76_RS11580 (WP_225571873.1, 176 aa), LDL76_RS11770 (WP_225571908.1, 181 aa), LDL76_RS11920 (WP_225571931.1, 187 aa), LDL76_RS12830 (WP_225572071.1, 171 aa), LDL76_RS15045 (WP_225572380.1, 194 aa)
- RpoN, DNA-directed RNA polymerase specialized sigma subunit, sigma54 homolog (COG1508): LDL76_RS06640 (WP_057482573.1, 488 aa)
Not found in this genome: RpoD (COG0568), RpoE (COG3343), RpoEps (COG5503), RpoF (COG1460), RpoZ (COG1758), FliA (COG1191), RPB5 (COG2012), RPB7 (COG1095), RPB9 (COG1594), RPB11 (COG1761), RPC10 (COG1996)
